UMP biosynthesis via de novo pathway in Shinella fusca

Class: Pyrimidine metabolism. Proteins placed by automatic annotation (unreviewed entries).

Sub-pathway: (S)-dihydroorotate from bicarbonate
Step 1 of 3: carbamoyl-phosphate synthase (glutamine-hydrolyzing) (EC 6.3.5.5); glutaminase (EC 3.5.1.2). Genes: carA (HNQ66_001846, A0A7W7YUJ4)
  hydrogencarbonate + L-glutamine + 2 ATP + H2O = carbamoyl phosphate + L-glutamate + 2 ADP + phosphate + 2 H(+) [RHEA:18633]
  L-glutamine + H2O = L-glutamate + NH4(+) [RHEA:15889]
Step 1 of 3: carbamoyl-phosphate synthase (glutamine-hydrolyzing) (EC 6.3.5.5); carbamoyl-phosphate synthase (ammonia) (EC 6.3.4.16). Genes: carB (HNQ66_001855, A0A7W7YU75)
  hydrogencarbonate + L-glutamine + 2 ATP + H2O = carbamoyl phosphate + L-glutamate + 2 ADP + phosphate + 2 H(+) [RHEA:18633]
  hydrogencarbonate + NH4(+) + 2 ATP = carbamoyl phosphate + 2 ADP + phosphate + 2 H(+) [RHEA:18029]
Step 2 of 3: aspartate carbamoyltransferase (EC 2.1.3.2). Genes: pyrB (HNQ66_003493, A0A7W7YXC0)
  carbamoyl phosphate + L-aspartate = N-carbamoyl-L-aspartate + phosphate + H(+) [RHEA:20013]
Step 3 of 3: dihydroorotase (EC 3.5.2.3). Genes: pyrC (HNQ66_002447, A0A7W7YVA5)
  (S)-dihydroorotate + H2O = N-carbamoyl-L-aspartate + H(+) [RHEA:24296]

Sub-pathway: orotate from (S)-dihydroorotate (quinone route)
Step 1 of 1: dihydroorotate dehydrogenase (quinone) (EC 1.3.5.2). Genes: pyrD (HNQ66_003603, A0A7W7YXH2)
  (S)-dihydroorotate + a quinone = orotate + a quinol [RHEA:30187]

Sub-pathway: UMP from orotate
Step 1 of 2: orotate phosphoribosyltransferase (EC 2.4.2.10). Genes: pyrE (HNQ66_003762, A0A7W7YY34)
  orotidine 5'-phosphate + diphosphate = orotate + 5-phospho-alpha-D-ribose 1-diphosphate [RHEA:10380]
Step 2 of 2: orotidine-5'-phosphate decarboxylase (EC 4.1.1.23). Genes: pyrF (HNQ66_002548, A0A7W7YVS0)
  orotidine 5'-phosphate + H(+) = UMP + CO2 [RHEA:11596]
